# Other types of O-glycan biosynthesis - Pimephales promelas (fathead minnow)
KEGG pathway pprm00514
Organism: Pimephales promelas (fathead minnow) (Eukaryotes > Animals > Fishes > Cypriniformes)
Derived from the reference map by orthology, which does not show that the pathway is active here.
Class: Metabolism > Glycan biosynthesis and metabolism

[Reactions]
UDP-alpha-D-galactose + Procollagen 5-hydroxy-L-lysine <=> UDP + 5-(D-Galactosyloxy)-L-lysine-procollagen (R03380, EC 2.4.1.50). Catalysed by collagen beta-1,O-galactosyltransferase: colgalt2a (120471379), colgalt2b (120482575), cercam (120483150), colgalt1b (120487807), colgalt1a (120490305); lysyl hydroxylase/galactosyltransferase/glucosyltransferase: plod3 (120463468).
UDP-glucose + 5-(D-Galactosyloxy)-L-lysine-procollagen <=> UDP + 1,2-D-Glucosyl-5-D-(galactosyloxy)-L-lysine-procollagen (R04491, EC 2.4.1.66). Catalysed by lysyl hydroxylase/galactosyltransferase/glucosyltransferase: plod3.
UDP-N-acetyl-D-galactosamine + [Protein]-L-serine <=> UDP + Tn antigen (R05907, EC 2.4.1.41). Catalysed by polypeptide N-acetylgalactosaminyltransferase: galnt18a (120458960), 120459096, galnt5 (120459815), galnt16 (120462373), galnt6 (120463549), galnt9 (120469556), 120472217, galnt10 (120473604), 120473607, galnt13 (120473923), galnt11 (120475847), 120476592, galnt17 (120478902), galnt2 (120480012), galnt1 (120484423), galnt12 (120485126), galnt4 (120485268), galnt3 (120487143), 120488011, 120492626, galnt18b (120492707), galntl6 (120492855), galnt7 (120492872), galnt14 (120493560).
UDP-D-galactose + Tn antigen <=> UDP + Thomsen-Friedenreich antigen (R05908, EC 2.4.1.122). Catalysed by glycoprotein-N-acetylgalactosamine 3-beta-galactosyltransferase: c1galt1la (120463590), c1galt1lb (120491392); C1GALT1-specific chaperone 1: c1galt1c1 (120474424).
Dolichyl phosphate D-mannose + [Protein]-L-serine <=> Dolichyl phosphate + G13027 (R07620, EC 2.4.1.109). Catalysed by dolichyl-phosphate-mannose-protein mannosyltransferase: pomt1 (120472034), pomt2 (120477059).
UDP-D-xylose + G13051 <=> UDP + G03532 (R09290, EC 2.4.2.42). Catalysed by UDP-D-xylose:beta-D-glucoside alpha-1,3-D-xylosyltransferase: gxylt1a (120474045), gxylt2 (120474494), gxylt1b (120476885).
GDP-L-fucose + [Protein]-L-serine <=> GDP + G13052 (R09295, EC 2.4.1.221). Catalysed by peptide-O-fucosyltransferase: pofut1 (120463657), pofut2 (120477523).
UDP-N-acetyl-D-glucosamine + G13052 <=> UDP + G13053 (R09296, EC 2.4.1.222). Catalysed by fringe: 120468972, rfng (120469034), mfng (120486334), lfng (120489737).
CMP-N-acetylneuraminate + G13054 <=> CMP + G05914 (R09297, EC 2.4.3.6). Catalysed by N-acetyllactosaminide alpha-2,3-sialyltransferase (sialyltransferase 6): st3gal3a (120460821), st3gal3b (120482146).
CMP-N-acetylneuraminate + G13054 <=> CMP + G10982 (R09298, EC 2.4.3.1). Catalysed by beta-galactoside alpha-2,6-sialyltransferase (sialyltransferase 1): st6gal1 (120494534); beta-galactoside alpha-2,6-sialyltransferase (sialyltransferase 2): st6gal2b (120476878), st6gal2a (120487078).
UDP-D-galactose + G13053 <=> UDP + G13054 (R09299, EC 2.4.1.-). Catalysed by beta-1,4-galactosyltransferase 1: b4galt1l (120460852), b4galt1 (120478308); beta-1,4-galactosyltransferase 2: b4galt2 (120490921); beta-1,4-galactosyltransferase 3: si:dkey-199f5.8 (120462254), b4galt3 (120463390).
UDP-N-acetyl-D-glucosamine + [Protein]-L-serine <=> UDP + G12573 (R09304, EC 2.4.1.255). Catalysed by protein O-GlcNAc transferase: ogt.1 (120464399); EGF domain-specific O-GlcNAc transferase: eogt (120480806).
UDP-D-glucose + [Protein]-L-serine <=> UDP + G13051 (R09315, EC 2.4.1.376). Catalysed by EGF-domain serine glucosyl/xylosyltransferase: poglut1 (120495527).
UDP-D-glucose + G13052 <=> UDP + G10981 (R09316, EC 2.4.1.-). Catalysed by UDP-glucose:O-linked fucose beta-1,3-glucosyltransferase: b3glcta (120478918).
UDP-D-xylose + G03532 <=> UDP + G10913 (R12637, EC 2.4.2.62). Catalysed by xylosyl alpha-1,3-xylosyltransferase: xxylt1 (120480807).

[Other genes on the map]
pofut3 (120483260): alpha-(1,3)-fucosyltransferase 10 isoform X1 [K09669; EC 2.4.1.221]
pofut4 (120494798): peptide-O-fucosyltransferase [K11257; EC 2.4.1.221]
